One subsystem of ecModel_batch (Yeast-Species-GEMs, ec_Naumovozyma_castellii_GEM), a genome-scale metabolic model of Naumovozyma castellii: 31 reactions and 15 genes.

1. homocitrate synthase, EC 2.3.3.14
   2-oxoglutarate + acetyl-CoA + H2O → CoA + H+ + homocitrate  (nucleus)
   Genes: NCAS0E03640 [G0VG15_NAUCC] or LYS20 [YDL182W]

2. homocitrate synthase, EC 2.3.3.14
   2-oxoglutarate + acetyl-CoA + H2O → CoA + H+ + homocitrate  (mitochondrion)
   Genes: NCAS0E03640 [G0VG15_NAUCC] or LYS20 [YDL182W]

3. 2-methylcitrate dehydratase (No1)
   homocitrate [mitochondrion] + 0.00011111 prot_G0VBM4 [cytoplasm] → but-1-ene-1,2,4-tricarboxylic acid [mitochondrion] + H2O [mitochondrion]
   Genes: LYS4 [G0VBM4_NAUCC]

4. homoacontinate hydratase (arm)
   but-1-ene-1,2,4-tricarboxylic acid + H2O → pmet_r_0542  (mitochondrion)
   Genes: ACO2 [G0VG80_NAUCC] or LYS4 [G0VBM4_NAUCC]

5. homoacontinate hydratase (No1)
   pmet_r_0542 [mitochondrion] + 0.00037037 prot_G0VG80 [cytoplasm] → homoisocitrate [mitochondrion]
   Genes: ACO2 [G0VG80_NAUCC]

6. homoisocitrate dehydrogenase, EC 1.1.1.87
   homoisocitrate + NAD → 2-oxoadipic acid + CO2 + H+ + NADH  (mitochondrion)
   Genes: LYS12 [G0V9U2_NAUCC]

7. homoacontinate hydratase (reversible) (arm)
   homoisocitrate → pmet_r_0542_REV  (mitochondrion)
   Genes: ACO2 [G0VG80_NAUCC] or LYS4 [G0VBM4_NAUCC]

8. homoacontinate hydratase (reversible) (No1)
   1.382e-10 prot_G0VG80 [cytoplasm] + pmet_r_0542_REV [mitochondrion] → but-1-ene-1,2,4-tricarboxylic acid [mitochondrion] + H2O [mitochondrion]
   Genes: ACO2 [G0VG80_NAUCC]

9. 2-methylcitrate dehydratase (reversible) (No1)
   but-1-ene-1,2,4-tricarboxylic acid [mitochondrion] + H2O [mitochondrion] + 0.00011111 prot_G0VBM4 [cytoplasm] → homocitrate [mitochondrion]
   Genes: LYS4 [G0VBM4_NAUCC]

10. homoacontinate hydratase (reversible) (No2)
   0.00011111 prot_G0VBM4 [cytoplasm] + pmet_r_0542_REV [mitochondrion] → but-1-ene-1,2,4-tricarboxylic acid [mitochondrion] + H2O [mitochondrion]
   Genes: LYS4 [G0VBM4_NAUCC]

11. homoacontinate hydratase (No2)
   0.00011111 prot_G0VBM4 [cytoplasm] + pmet_r_0542 [mitochondrion] → homoisocitrate [mitochondrion]
   Genes: LYS4 [G0VBM4_NAUCC]

12. aspartate kinase (No1)
   ATP + L-aspartate + 1.2237e-06 prot_G0VFW2 → 4-phospho-L-aspartate + ADP  (cytoplasm)
   Genes: HOM3 [G0VFW2_NAUCC]

13. aspartate-semialdehyde dehydrogenase, EC 1.2.1.11
   4-phospho-L-aspartate + H+ + NADPH → L-aspartate 4-semialdehyde + NADP(+) + phosphate  (cytoplasm)
   Genes: HOM2 [G0VBU8_NAUCC]

14. homoserine dehydrogenase (NADH) (No1)
   H+ + L-aspartate 4-semialdehyde + NADH + 1.2302e-05 prot_G0V6U9 → L-homoserine + NAD  (cytoplasm)
   Genes: HOM6 [G0V6U9_NAUCC]

15. homoserine dehydrogenase (NADP) (No1)
   H+ + L-aspartate 4-semialdehyde + NADPH + 1.2302e-05 prot_G0V6U9 → L-homoserine + NADP(+)  (cytoplasm)
   Genes: HOM6 [G0V6U9_NAUCC]

16. L-aminoadipate-semialdehyde dehydrogenase (NADPH), EC 1.2.1.31, 1.2.1.95, 2.7.8.7
   ATP + H+ + L-2-aminoadipate + NADPH → AMP + diphosphate + L-allysine + NADP(+)  (cytoplasm)
   Genes: LYS2 [G0VJU1_NAUCC] and LYS5 [G0VEW7_NAUCC]

17. saccharopine dehydrogenase (NADP, L-glutamate forming), EC 1.5.1.10
   H+ + L-allysine + L-glutamate + NADPH → H2O + L-saccharopine + NADP(+)  (cytoplasm)
   Genes: LYS9 [G0V6M9_NAUCC]

18. saccharopine dehydrogenase (NAD, L-lysine forming) (No1)
   H2O + L-saccharopine + NAD + 1.4775e-05 prot_G0V7H5 → 2-oxoglutarate + H+ + L-lysine + NADH  (cytoplasm)
   Genes: LYS1 [G0V7H5_NAUCC]

19. phenylalanine transaminase, EC 2.6.1.39, 2.6.1.57
   2-oxoglutarate + L-phenylalanine → keto-phenylpyruvate + L-glutamate  (cytoplasm)
   Genes: ARO8 [G0VF72_NAUCC]

20. phenylalanine transaminase (reversible), EC 2.6.1.39, 2.6.1.57
   keto-phenylpyruvate + L-glutamate → 2-oxoglutarate + L-phenylalanine  (cytoplasm)
   Genes: ARO8 [G0VF72_NAUCC]

21. tryptophan transaminase, EC 2.6.1.39, 2.6.1.57
   2-oxoglutarate + L-tryptophan → indole-3-pyruvate + L-glutamate  (cytoplasm)
   Genes: ARO8 [G0VF72_NAUCC]

22. tyrosine transaminase, EC 2.6.1.39, 2.6.1.57
   3-(4-hydroxyphenyl)pyruvate + L-glutamate → 2-oxoglutarate + L-tyrosine  (cytoplasm)
   Genes: ARO8 [G0VF72_NAUCC]

23. tyrosine transaminase (reversible), EC 2.6.1.39, 2.6.1.57
   2-oxoglutarate + L-tyrosine → 3-(4-hydroxyphenyl)pyruvate + L-glutamate  (cytoplasm)
   Genes: ARO8 [G0VF72_NAUCC]

24. 2-aminoadipate transaminase (arm)
   2-oxoadipic acid + L-glutamate → pmet_r_0018  (cytoplasm)
   Genes: YER152C [G0V651_NAUCC] or ARO8 [G0VF72_NAUCC] or BNA3 [G0V7N2_NAUCC]

25. 2-aminoadipate transaminase (No1)
   pmet_r_0018 + 8.25e-06 prot_G0V651 → 2-oxoglutarate + L-2-aminoadipate  (cytoplasm)
   Genes: YER152C [G0V651_NAUCC]

26. 2-aminoadipate transaminase (reversible) (arm)
   2-oxoglutarate + L-2-aminoadipate → pmet_r_0018_REV  (cytoplasm)
   Genes: YER152C [G0V651_NAUCC] or ARO8 [G0VF72_NAUCC] or BNA3 [G0V7N2_NAUCC]

27. 2-aminoadipate transaminase (reversible) (No1)
   8.25e-06 prot_G0V651 + pmet_r_0018_REV → 2-oxoadipic acid + L-glutamate  (cytoplasm)
   Genes: YER152C [G0V651_NAUCC]

28. 2-aminoadipate transaminase (reversible) (No2)
   8.25e-06 prot_G0VF72 + pmet_r_0018_REV → 2-oxoadipic acid + L-glutamate  (cytoplasm)
   Genes: ARO8 [G0VF72_NAUCC]

29. 2-aminoadipate transaminase (reversible) (No3)
   8.25e-06 prot_G0V7N2 + pmet_r_0018_REV → 2-oxoadipic acid + L-glutamate  (cytoplasm)
   Genes: BNA3 [G0V7N2_NAUCC]

30. 2-aminoadipate transaminase (No2)
   pmet_r_0018 + 8.25e-06 prot_G0VF72 → 2-oxoglutarate + L-2-aminoadipate  (cytoplasm)
   Genes: ARO8 [G0VF72_NAUCC]

31. 2-aminoadipate transaminase (No3)
   pmet_r_0018 + 8.25e-06 prot_G0V7N2 → 2-oxoglutarate + L-2-aminoadipate  (cytoplasm)
   Genes: BNA3 [G0V7N2_NAUCC]

Subsystem: Lysine biosynthesis